Multi-process regulation > TOR (Target Of Rapamycin) signalling > TOR kinase substrates > S6K-dependent protein translation regulator (MRF)
Oryza sativa Kitaake, MapMan bin assignment (PLAZA 5.0)

Identifier: 27.10.2.2
Parent bin: Multi-process regulation > TOR (Target Of Rapamycin) signalling > TOR kinase substrates

Genes assigned to this bin (3):
- OsKitaake03g093500
- OsKitaake04g173700
- OsKitaake08g015000
